# PLTP
Organism: Gallus gallus

Receptors in cell-cell communication lists:
1. ABCA1: listed by ConnectomeDB2025; inferred from the human pair; PMID 14559902